Siroheme biosynthesis in Natrialba aegyptia DSM 13077

Class: Porphyrin-containing compound metabolism. Proteins placed by automatic annotation (unreviewed entries).

Sub-pathway: sirohydrochlorin from precorrin-2
Step 1 of 1: precorrin-2 dehydrogenase (EC 1.3.1.76). Genes: C480_11906 (M0AZX5)
  precorrin-2 + NAD(+) = sirohydrochlorin + NADH + 2 H(+) [RHEA:15613]
